Organism: Arabidopsis thaliana

Ligands in cell-cell communication lists:
AT1G68850: listed by PlantPhoneDB; from STRING
CDR1 (Aspartic proteinase CDR1): listed by PlantPhoneDB; from STRING
LAC12 (Laccase-12): listed by PlantPhoneDB; from STRING
LAC5 (Laccase-5): listed by PlantPhoneDB; from STRING
PELPK1 (Protein PELPK1): listed by PlantPhoneDB; from STRING
PELPK2 (Protein PELPK2): listed by PlantPhoneDB; from STRING

Receptor: AT1G03103